One subsystem of Gut microbiome atlas model msp_0240, a genome-scale metabolic model of unclassified Oscillospiraceae (metagenomic species pangenome msp_0240): 3 reactions.
The model file names no subsystems; reactions are grouped by the subsystem or pathway that their identifiers have in BiGG, VMH, KEGG or MetaCyc, so a group may be only a fragment of its pathway.

1. chorismate:L-glutamine aminotransferase, EC 2.6.1.85
   L-Glutamine + Chorismate → L-Glutamate + ADC  (cytosol)

2. Tetrahydrofolate:L-glutamate gamma-ligase (ADP-forming), EC 6.3.2.17
   ATP + L-Glutamate + Tetrahydrofolate → ADP + Phosphate + H+ + THF-L-glutamate  (cytosol)

3. 7,8-dihydropteroate:L-glutamate ligase (ADP-forming), EC 6.3.2.12, 6.3.2.17
   ATP + L-Glutamate + Dihydropteroate → ADP + Phosphate + H+ + Dihydrofolate  (cytosol)

Subsystem: Folate biosynthesis